A KEGG organism pathway
Organism: Clostridiales bacterium FE2010 (Prokaryotes > Bacteria > Clostridia > unclassified Eubacteriales)
Derived from the reference map by orthology, which does not show that the pathway is active here.

Reaction sequence 1:
Step 1: 5-Phospho-alpha-D-ribose 1-diphosphate <=> 1-(5-Phospho-D-ribosyl)-ATP. 1-(5-Phospho-D-ribosyl)-ATP + Diphosphate <=> ATP + 5-Phospho-alpha-D-ribose 1-diphosphate (R01071, EC 2.4.2.17). Catalysed by ATP phosphoribosyltransferase: JS518_02755; ATP phosphoribosyltransferase regulatory subunit: JS518_02750.
Step 2: 1-(5-Phospho-D-ribosyl)-ATP => Phosphoribosyl-AMP. 1-(5-Phospho-D-ribosyl)-ATP + H2O <=> Phosphoribosyl-AMP + Diphosphate (R04035, EC 3.6.1.31). Catalysed by phosphoribosyl-AMP cyclohydrolase / phosphoribosyl-ATP pyrophosphohydrolase: JS518_02790.
Step 3: Phosphoribosyl-AMP => 5-(5-Phospho-D-ribosylaminoformimino)-1-(5-phosphoribosyl)-imidazole-4-carboxamide. Phosphoribosyl-AMP + H2O <=> 5-(5-Phospho-D-ribosylaminoformimino)-1-(5-phosphoribosyl)-imidazole-4-carboxamide (R04037, EC 3.5.4.19). Catalysed by phosphoribosyl-AMP cyclohydrolase / phosphoribosyl-ATP pyrophosphohydrolase: JS518_02790.
Step 4: 5-(5-Phospho-D-ribosylaminoformimino)-1-(5-phosphoribosyl)-imidazole-4-carboxamide <=> N-(5'-Phospho-D-1'-ribulosylformimino)-5-amino-1-(5''-phospho-D-ribosyl)-4-imidazolecarboxamide (R04640, EC 5.3.1.16). Catalysed by phosphoribosylformimino-5-aminoimidazole carboxamide ribotide isomerase: hisA (JS518_02780).
Step 5: N-(5'-Phospho-D-1'-ribulosylformimino)-5-amino-1-(5''-phospho-D-ribosyl)-4-imidazolecarboxamide => D-erythro-1-(Imidazol-4-yl)glycerol 3-phosphate. N-(5'-Phospho-D-1'-ribulosylformimino)-5-amino-1-(5''-phospho-D-ribosyl)-4-imidazolecarboxamide + L-Glutamine <=> D-erythro-1-(Imidazol-4-yl)glycerol 3-phosphate + 1-(5'-Phosphoribosyl)-5-amino-4-imidazolecarboxamide + L-Glutamate (R04558, EC 4.3.2.10). Catalysed by imidazole glycerol-phosphate synthase subunit HisF: hisF (JS518_02785); imidazole glycerol-phosphate synthase subunit HisH: hisH (JS518_02775).
Step 6: D-erythro-1-(Imidazol-4-yl)glycerol 3-phosphate => 3-(Imidazol-4-yl)-2-oxopropyl phosphate. D-erythro-1-(Imidazol-4-yl)glycerol 3-phosphate <=> 3-(Imidazol-4-yl)-2-oxopropyl phosphate + H2O (R03457, EC 4.2.1.19). Catalysed by imidazoleglycerol-phosphate dehydratase: hisB (JS518_02770).
Step 7: 3-(Imidazol-4-yl)-2-oxopropyl phosphate <=> L-Histidinol phosphate. L-Histidinol phosphate + 2-Oxoglutarate <=> 3-(Imidazol-4-yl)-2-oxopropyl phosphate + L-Glutamate (R03243, EC 2.6.1.9). Catalysed by histidinol-phosphate aminotransferase: JS518_02765.
Step 8: L-Histidinol phosphate => L-Histidinol. L-Histidinol phosphate + H2O <=> L-Histidinol + Orthophosphate (R03013, EC 3.1.3.15). Catalysed by histidinol-phosphatase (PHP family): JS518_02795, JS518_11870.
Step 9: L-Histidinol => L-Histidinal. L-Histidinol + NAD+ <=> L-Histidinal + NADH + H+ (R03012, EC 1.1.1.23). Catalysed by histidinol dehydrogenase: hisD (JS518_02760).
Step 10: L-Histidinal => L-Histidine. L-Histidinal + H2O + NAD+ <=> L-Histidine + NADH + H+ (R01163, EC 1.1.1.23). Catalysed by histidinol dehydrogenase: hisD.

Further reactions:
Urocanate => Dihydrourocanate. Dihydrourocanate + Acceptor <=> Urocanate + Reduced acceptor (R10330, EC 1.3.99.33). Catalysed by urocanate reductase: JS518_06210.

Compounds on the reference map, across all species:
L-Glutamate; 2-Oxoglutarate; L-Aspartate; 5-Phospho-alpha-D-ribose 1-diphosphate; L-Histidine; Carnosine; Histamine; N-Formimino-L-glutamate; Urocanate; L-Histidinol; N-Formyl-L-aspartate; N-Formyl-L-glutamate; L-Histidinol phosphate; N(pi)-Methyl-L-histidine; beta-Alanyl-N(pi)-methyl-L-histidine; 3-(Imidazol-4-yl)-2-oxopropyl phosphate; L-Histidinal; 1-(5-Phospho-D-ribosyl)-ATP; Phosphoribosyl-AMP; Imidazole-4-acetate; Imidazol-5-yl-pyruvate; N-Formimino-L-aspartate; 4-Imidazolone-5-propanoate; 1-(5-Phosphoribosyl)imidazole-4-acetate; D-erythro-1-(Imidazol-4-yl)glycerol 3-phosphate; 1-(5'-Phosphoribosyl)-5-amino-4-imidazolecarboxamide; 5-(5-Phospho-D-ribosylaminoformimino)-1-(5-phosphoribosyl)-imidazole-4-carboxamide; N-(5'-Phospho-D-1'-ribulosylformimino)-5-amino-1-(5''-phospho-D-ribosyl)-4-imidazolecarboxamide; N-Methylhistamine; Imidazole-4-acetaldehyde; (1-Ribosylimidazole)-4-acetate; 4-Imidazolone-5-acetate; 4-(beta-Acetylaminoethyl)imidazole; Hydantoin-5-propionate; Imidazole lactate; Ergothioneine; Thiourocanic acid; 4-Oxoglutaramate; Hercynine; Methylimidazole acetaldehyde; Methylimidazoleacetic acid; N-Carbamyl-L-glutamate; Isoglutamine; Formylisoglutamine; Dihydrourocanate; S-(Hercyn-2-yl)-L-cysteine S-oxide; gamma-L-Glutamyl-S-(hercyn-2-yl)-L-cysteine S-oxide

This pathway is Histidine metabolism - Clostridiales bacterium FE2010.
KEGG pathway cbaf00340
Class: Metabolism > Amino acid metabolism

Modules complete in this genome:
Histidine biosynthesis, PRPP => histidine (M00026)

Related pathways:
Pentose phosphate pathway; Purine metabolism; Alanine, aspartate and glutamate metabolism
